One subsystem of EMBL GEMs Bacillus cihuensis FJAT 14515, a genome-scale metabolic model of Bacillus cihuensis FJAT 14515: 3 reactions and 2 genes.
The model file names no subsystems; reactions are grouped by the subsystem or pathway that their identifiers have in BiGG, VMH, KEGG or MetaCyc, so a group may be only a fragment of its pathway.

1. Ribitol transport in via proton symporter
   H+ [extracellular space] + Ribitol [extracellular space] => H+ [cytosol] + Ribitol [cytosol]

2. Ribitol dehydrogenase, EC 1.1.1.56
   Nicotinamide adenine dinucleotide + Ribitol <=> H+ + Nicotinamide adenine dinucleotide - reduced + D-Ribulose  (cytosol)
   Genes: WP_028391643.1

3. RBK Dr, EC 2.7.1.16, 2.7.1.47
   ATP + D-Ribulose => ADP + H+ + D-Ribulose 5-phosphate  (cytosol)
   Genes: WP_051404952.1

Subsystem: Pentose and glucuronate interconversions